A KEGG organism pathway
Organism: Mya arenaria (softshell) (Eukaryotes > Animals > other Protostomes > Mollusks)
The steps and any description are KEGG's general ones. This genome's genes are matched to them by orthology.
Only part of this genome's gene assignments is listed here.

[Genes]
* 128212787: alpha-(1,6)-fucosyltransferase-like [K00717; EC 2.4.1.68]
* 128243198: alpha-(1,6)-fucosyltransferase-like isoform X1 [K00717; EC 2.4.1.68]
* 128226193: carbohydrate sulfotransferase 3-like [K01022; EC 2.8.2.21]
* 128239385: carbohydrate 6-sulfotransferase 2 [K04745; EC 2.8.2.-]
* 128204241: beta-1,4-galactosyltransferase 4-like [K07967; EC 2.4.1.22, 2.4.1.90, 2.4.1.38, 2.4.1.-]
* 128236410: beta-1,4-N-acetylgalactosaminyltransferase bre-4-like [K07967; EC 2.4.1.22, 2.4.1.90, 2.4.1.38, 2.4.1.-]

This pathway is Glycosaminoglycan biosynthesis - keratan sulfate - Mya arenaria (softshell).
KEGG pathway maea00533
Class: Metabolism > Glycan biosynthesis and metabolism
